glycogen storage disease I
Mus musculus, Rat Genome Database disease ontology annotations

A glycogen storage disease that is characterized by severe hypoglycemia and hepatomegaly caused by the accumulation of glycogen. Affected individuals exhibit growth retardation, delayed puberty, lactic acidemia, hyperlipidemia, hyperuricemia, and in adults a high incidence of hepatic adenomas.

Identifier: DOID:0081329
Synonyms: deficiency of glucose-6-phosphatase; Gierke's disease; Gierke disease; glucose-6-phosphatase deficiencies; glucose-6-phosphatase deficiency; glucosephosphatase deficiencies
Parent terms: is a glycogen storage disease
Child terms with annotated genes: glycogen storage disease Ib (1); glycogen storage disease Ic (1); glycogen storage disease Ia (3); Glucose-6-Phosphate Translocase Deficiency (1)
Evidence codes: ISO sequence orthology

Genes annotated directly (4):
- Slc37a4 (solute carrier family 37 (glucose-6-phosphate transporter), member 4): ISO from ClinVar PMID:10923042
- G6pc1 (glucose-6-phosphatase catalytic subunit 1): ISO from ClinVar PMID:10094563; ISO from CTD PMID:7573034
- Ass1 (argininosuccinate synthetase 1): ISO from ClinVar PMID:11708871
- Mmab (methylmalonic aciduria (cobalamin deficiency) cblB type homolog (human)): ISO from ClinVar PMID:24033266
